L-proline biosynthesis in Dendronalium phyllosphericum CENA369

Class: Amino-acid biosynthesis. Proteins placed by automatic annotation (unreviewed entries).

Sub-pathway: L-glutamate 5-semialdehyde from L-glutamate
Step 1 of 2: glutamate 5-kinase (EC 2.7.2.11). Genes: proB (I8752_32985, A0A8J7I7T2)
  L-glutamate + ATP = L-glutamyl 5-phosphate + ADP [RHEA:14877]
Step 2 of 2: glutamate-5-semialdehyde dehydrogenase (EC 1.2.1.41). Genes: proA (I8752_07725, A0A8J7LDB9), proA (I8752_21640, A0A8J7LGX4)
  L-glutamate 5-semialdehyde + phosphate + NADP(+) = L-glutamyl 5-phosphate + NADPH + H(+) [RHEA:19541]

Sub-pathway: L-proline from L-glutamate 5-semialdehyde
Step 1 of 1: pyrroline-5-carboxylate reductase (EC 1.5.1.2). Genes: proC (I8752_07570, A0A8J7I5W8)
  L-proline + NADP(+) = (S)-1-pyrroline-5-carboxylate + NADPH + 2 H(+) [RHEA:14109]
  L-proline + NAD(+) = (S)-1-pyrroline-5-carboxylate + NADH + 2 H(+) [RHEA:14105]

Not placed at a step:
Other members. Genes: rocD (I8752_32545, A0A8J7LH14)
